Organism: Setaria italica
Source: MapMan bin assignment (PLAZA 5.0)

Genes assigned to this bin (1):
- Seita.1G193700

MapMan bin: RNA processing > RNA modification > tRNA methylation > TRM11-TRM112 tRNA guanosine-methyltransferase complex > component TRM11
Identifier: 16.5.7.5.1
Parent bin: RNA processing > RNA modification > tRNA methylation > TRM11-TRM112 tRNA guanosine-methyltransferase complex
